Myo-inositol degradation into acetyl-CoA in Compostibacillus humi

Class: Polyol metabolism. Proteins placed by automatic annotation (unreviewed entries).

Sub-pathway: acetyl-CoA from myo-inositol
Step 7 of 7: methylmalonate-semialdehyde dehydrogenase (CoA acylating) (EC 1.2.1.27). Genes: iolA2 (GCM10010978_23000, A0A8J2TNE9)
  2-methyl-3-oxopropanoate + NAD(+) + CoA + H2O = propanoyl-CoA + hydrogencarbonate + NADH + H(+) [RHEA:20804]
  3-oxopropanoate + NAD(+) + CoA + H2O = hydrogencarbonate + acetyl-CoA + NADH + H(+) [RHEA:76615]
Step 7 of 7: methylmalonate-semialdehyde dehydrogenase (CoA acylating) (EC 1.2.1.27). Genes: iolA (GCM10010978_27490, A0A8J2XG08)
  3-oxopropanoate + NAD(+) + CoA + H2O = hydrogencarbonate + acetyl-CoA + NADH + H(+) [RHEA:76615]
  2-methyl-3-oxopropanoate + NAD(+) + CoA + H2O = propanoyl-CoA + hydrogencarbonate + NADH + H(+) [RHEA:20804]
